UDP-N-acetylgalactosamine biosynthesis

Organism: Triticum urartu
Source: Plant Reactome R-TUR-1119386; GO: UDP-N-acetylgalactosamine biosynthetic process (GO:0019277)

Inferred computationally, by protein orthology, from the curated rice pathway; names of forms and residue numbers follow that pathway's proteins.

Part of: Secondary metabolism

Steps in order:

Reaction 1: Glucosamine--fructose-6-phosphate aminotransferase (isomerizing)
Reaction: Fru(6)P + L-Gln → L-Glu + GlcN6P
Compartment: cytosol
Catalyst: Homologues of glucosamine--fructose-6-phosphate aminotransferase 1 (LOC_OS12G03720.1), L-glutamine:D-fructose-6-phosphate transaminase (isomerizing) activity (EC 2.6.1.16)
Where:
  Fru(6)P = beta-D-fructofuranose 6-phosphate(2-)
  L-Gln = L-glutamine zwitterion
  L-Glu = L-glutamate(1-)
  GlcN6P = alpha-D-glucosamine 6-phosphate(1-)
  Homologues of glucosamine--fructose-6-phosphate aminotransferase 1 (LOC_OS12G03720.1) = any of LOC125551025, LOC125508656
Next: step 2

Reaction 2: Glucosamine-phosphate N-acetyltransferase
Reaction: Ac-CoA + GlcN6P → CoA-SH + AcGlcN6P
Compartment: cytosol
Catalyst: LOC125514377, glucosamine 6-phosphate N-acetyltransferase activity (EC 2.3.1.4)
Where:
  Ac-CoA = acetyl-CoA(4-)
  CoA-SH = coenzyme A(4-)
  AcGlcN6P = N-acetyl-D-glucosamine 6-phosphate(2-)
Next: step 3

Reaction 3: Phosphoacetylglucosamine mutase
Reaction: AcGlcN6P → AcGlcN1P
Compartment: cytosol
Catalyst: DRT101, phosphoacetylglucosamine mutase activity (EC 5.4.2.3)
Where:
  AcGlcN1P = N-acetyl-alpha-D-glucosamine 1-phosphate(2-)

Genes (4): DRT101, LOC125508656, LOC125514377, LOC125551025